Pathway: Toluene degradation - Aquidulcibacter paucihalophilus
KEGG pathway apah00623
Organism: Aquidulcibacter paucihalophilus (Prokaryotes > Bacteria > Alphaproteobacteria > Aquidulcibacter)
Genes are placed on KEGG's reference pathway by orthology. The organism may not use every step.
Class: Metabolism > Xenobiotics biodegradation and metabolism

Reactions:
  3-Chloro-2-methyldienelactone => 3-Chloro-2-methylmaleylacetate. 3-Chloro-2-methyldienelactone + H2O <=> 3-Chloro-2-methylmaleylacetate (R09220, EC 3.1.1.45). Catalysed by carboxymethylenebutenolidase: KB221_00985.
  2-Chloro-5-methyl-cis-dienelactone => 2-Chloro-5-methylmaleylacetate. 2-Chloro-5-methyl-cis-dienelactone + H2O <=> 2-Chloro-5-methylmaleylacetate (R09222, EC 3.1.1.45). Catalysed by carboxymethylenebutenolidase: KB221_00985.
